Organism: Flavobacterium weaverense. Proteins placed by automatic annotation (unreviewed entries).

Member: 3-deoxy-8-phosphooctulonate synthase (EC 2.5.1.55). Genes: BC961_1753 (A0A3L9ZZR2)
  D-arabinose 5-phosphate + phosphoenolpyruvate + H2O = 3-deoxy-alpha-D-manno-2-octulosonate-8-phosphate + phosphate [RHEA:14053]

Pathway: lipopolysaccharide biosynthesis (bacterial outer membrane biogenesis) in Flavobacterium weaverense.
